Organism: Methyloligella halotolerans. Proteins placed by automatic annotation (unreviewed entries).

Sub-pathway: IMP from hypoxanthine
Step 1 of 1: hypoxanthine phosphoribosyltransferase (EC 2.4.2.8). Genes: A7A08_02914 (A0A1E2RVL0)
  GMP + diphosphate = guanine + 5-phospho-alpha-D-ribose 1-diphosphate [RHEA:25424]
  IMP + diphosphate = hypoxanthine + 5-phospho-alpha-D-ribose 1-diphosphate [RHEA:17973]

Pathway: IMP biosynthesis via salvage pathway (purine metabolism) in Methyloligella halotolerans.
